L-kynurenine degradation in Tilletia indica

Class: Amino-acid degradation. Proteins placed by automatic annotation (unreviewed entries).

Sub-pathway: L-alanine and anthranilate from L-kynurenine
Step 1 of 1: kynureninase (EC 3.7.1.3). Genes: BNA5 (A4X13_0g7971, A0A177T495)
  3-hydroxy-L-kynurenine + H2O = 3-hydroxyanthranilate + L-alanine + H(+) [RHEA:25143]
  L-kynurenine + H2O = anthranilate + L-alanine + H(+) [RHEA:16813]
